5-phospho-alpha-D-ribose 1-diphosphate biosynthesis in Vibrio palustris

Class: Metabolic intermediate biosynthesis. Proteins placed by automatic annotation (unreviewed entries).

Sub-pathway: 5-phospho-alpha-D-ribose 1-diphosphate from D-ribose 5-phosphate (route I)
Step 1 of 1: ribose-phosphate diphosphokinase (EC 2.7.6.1). Genes: prs (VPAL9027_00226, A0A1R4B063)
  D-ribose 5-phosphate + ATP = 5-phospho-alpha-D-ribose 1-diphosphate + AMP + H(+) [RHEA:15609]
